# Limonene and pinene degradation - Candidatus Viadribacter manganicus
KEGG pathway cbot00903
Organism: Candidatus Viadribacter manganicus (Prokaryotes > Bacteria > Alphaproteobacteria > Viadribacter)
The steps and any description are KEGG's general ones. This genome's genes are matched to them by orthology.
Class: Metabolism > Metabolism of terpenoids and polyketides

## Reactions
- Perillyl aldehyde => Perillic acid. Perillyl aldehyde + H2O + NAD+ <=> Perillic acid + NADH + H+ (R06366, EC 1.2.1.3). Catalysed by aldehyde dehydrogenase (NAD+): ATE48_10815.
- Limonene-1,2-epoxide => Limonene-1,2-diol. Limonene-1,2-epoxide + H2O <=> Limonene-1,2-diol (R05784, EC 3.3.2.8). Catalysed by limonene-1,2-epoxide hydrolase: ATE48_06900.
- (4S)-Limonene-1,2-epoxide => (1R,2R,4S)-Limonene-1,2-diol. (4S)-Limonene-1,2-epoxide + H2O <=> (1R,2R,4S)-Limonene-1,2-diol (R09387, EC 3.3.2.8). Catalysed by limonene-1,2-epoxide hydrolase: ATE48_06900.
